heme a biosynthesis

Organism: Oryza rufipogon
Source: OrufipogonCyc enzyme list, placed on PMN pathways by enzyme name (computationally predicted pathway/genome database)

Steps:
1. protoheme + (2E,6E)-farnesyl diphosphate + H2O => ferroheme o + diphosphate (EC 2.5.1.141; HEMEOSYN-RXN)
   enzyme: heme o biosynthesis, encoded by ORUFI01G20370
2. ferroheme o + H2O + an oxidized electron carrier => ferroheme i + a reduced two electron carrier (RXN-18428)
   enzyme: heme a synthase, encoded by ORUFI08G21420
3. ferroheme i + H2O + an oxidized electron carrier => hydroxyferroheme i + a reduced two electron carrier (RXN-18430)
   enzyme: heme a synthase, encoded by ORUFI08G21420
4. hydroxyferroheme i => ferroheme a + H2O (RXN-18431; spontaneous)

Genes (2): ORUFI01G20370, ORUFI08G21420

Identifier: PWY-7856
Pathway class: Heme Biosynthesis
Linked pathways: protoheme -> heme b biosynthesis II (oxygen-independent) -> heme b biosynthesis I (aerobic)
Evidence in the reference record: experimental
